Pathway: Streptomycin biosynthesis - Wolinella succinogenes
KEGG pathway wsu00521
Organism: Wolinella succinogenes (Prokaryotes > Bacteria > Campylobacterota > Wolinella)
Projected from a reference pathway through KEGG orthologs, so not all of it need apply to this organism.
Class: Metabolism > Biosynthesis of other secondary metabolites

Reactions:
- D-Glucose 1-phosphate <=> D-Glucose 6-phosphate (R08639, EC 5.4.2.2). Catalysed by phosphomannomutase / phosphoglucomutase: WS2001.
- 1D-myo-Inositol 3-phosphate => myo-Inositol. 1D-myo-Inositol 3-phosphate + H2O <=> myo-Inositol + Orthophosphate (R01187, EC 3.1.3.25). Catalysed by myo-inositol-1(or 4)-monophosphatase: WS0158.
